# Biosynthesis of various plant secondary metabolites - Helicobacter ailurogastricus
KEGG pathway hail00999
Organism: Helicobacter ailurogastricus (Prokaryotes > Bacteria > Campylobacterota > Helicobacter)
Derived from the reference map by orthology, which does not show that the pathway is active here.
Class: Metabolism > Biosynthesis of other secondary metabolites

Reactions:
  L-Methionine => S-Adenosyl-L-methionine. Orthophosphate + Diphosphate + S-Adenosyl-L-methionine <=> ATP + L-Methionine + H2O (R00177, EC 2.5.1.6). Catalysed by S-adenosylmethionine synthetase: metK (ASB7_12040).
  3-Dehydroshikimate => 3,5-Dehydroshikimate. 3-Dehydroshikimate + NADP+ <=> 3,5-Dehydroshikimate + NADPH + H+ (R12885, EC 1.1.1.25). Catalysed by shikimate dehydrogenase: aroE (ASB7_10740).
